A KEGG organism pathway
Organism: Streptococcus parapneumoniae (Prokaryotes > Bacteria > Bacilli > Streptococcus)
Derived from the reference map by orthology, which does not show that the pathway is active here.
Only part of this genome's gene assignments is listed here.

## Genes
* secA (SP4011_05260): preprotein translocase subunit SecA [K03070; EC 7.4.2.8]
* secE (SP4011_02580): preprotein translocase subunit SecE [K03073]
* secG (SP4011_13450): preprotein translocase subunit SecG [K03075]
* secY (SP4011_19630): preprotein translocase subunit SecY [K03076]
* ffh (SP4011_08800): signal recognition particle subunit SRP54 [K03106; EC 3.6.5.4]
* ftsY (SP4011_09440): fused signal recognition particle receptor [K03110]
* tatA (SP4011_08590): sec-independent protein translocase protein TatA [K03116]
* tatC (SP4011_08580): sec-independent protein translocase protein TatC [K03118]
* SP4011_02460: preprotein translocase subunit YajC [K03210]
* yidC (SP4011_02420): YidC/Oxa1 family membrane protein insertase [K03217]
* yidC1 (SP4011_02890): YidC/Oxa1 family membrane protein insertase [K03217]

The pathway described above: Bacterial secretion system - Streptococcus parapneumoniae
KEGG pathway spam03070
Class: Environmental Information Processing > Membrane transport

Gram-negative bacteria secrete a wide range of proteins whose functions include biogenesis of organelles, such as pilli and flagella, nutrient acquisition, virulence, and efflux of drugs and other toxins. Six distinct secretion systems have been shown to mediate protein export through the inner and outer membranes of Gram-negative bacteria. These pathways are highly conserved throughout the Gram-negative bacterial species. In Gram-positive bacteria, secreted proteins are commonly translocated across the single membrane by the Sec pathway or the two-arginine (Tat) pathway.
